Organism: Natrarchaeobius chitinivorans. Proteins placed by automatic annotation (unreviewed entries).

Sub-pathway: L-valine from pyruvate
Step 1 of 4: acetolactate synthase (EC 2.2.1.6). Genes: ilvB (EA473_20470, A0A3N6P575)
  2 pyruvate + H(+) = (2S)-2-acetolactate + CO2 [RHEA:25249]
Step 2 of 4: ketol-acid reductoisomerase (NADP(+)) (EC 1.1.1.86); ketol-acid reductoisomerase [NAD(P)(+)] (EC 1.1.1.383); ketol-acid reductoisomerase (NAD(+)) (EC 1.1.1.382). Genes: ilvC (EA473_20480, A0A3N6LQU0)
  (2R)-2,3-dihydroxy-3-methylbutanoate + NADP(+) = (2S)-2-acetolactate + NADPH + H(+) [RHEA:22068]
  (2R,3R)-2,3-dihydroxy-3-methylpentanoate + NADP(+) = (S)-2-ethyl-2-hydroxy-3-oxobutanoate + NADPH + H(+) [RHEA:13493]
  (2R)-2,3-dihydroxy-3-methylbutanoate + NAD(+) = (2S)-2-acetolactate + NADH + H(+) [RHEA:30627]
Step 3 of 4: dihydroxy-acid dehydratase (EC 4.2.1.9). Genes: ilvD (EA473_06340, A0A3N6MMV1)
  (2R,3R)-2,3-dihydroxy-3-methylpentanoate = (S)-3-methyl-2-oxopentanoate + H2O [RHEA:27694]
  (2R)-2,3-dihydroxy-3-methylbutanoate = 3-methyl-2-oxobutanoate + H2O [RHEA:24809]
Step 4 of 4: branched-chain-amino-acid transaminase (EC 2.6.1.42). Genes: ilvE (EA473_17675, A0A3N6ME28)
  L-leucine + 2-oxoglutarate = 4-methyl-2-oxopentanoate + L-glutamate [RHEA:18321]
  L-isoleucine + 2-oxoglutarate = (S)-3-methyl-2-oxopentanoate + L-glutamate [RHEA:24801]
  L-valine + 2-oxoglutarate = 3-methyl-2-oxobutanoate + L-glutamate [RHEA:24813]

Not placed at a step:
Other members. Genes: ilvN (EA473_20475, A0A3N6MAP8)

Pathway: L-valine biosynthesis (amino-acid biosynthesis) in Natrarchaeobius chitinivorans.
